Acarbose and validamycin biosynthesis - Prosthecochloris sp. GSB1
KEGG pathway pros00525
Organism: Prosthecochloris sp. GSB1 (Prokaryotes > Bacteria > Chlorobiota > Prosthecochloris)
The steps and any description are KEGG's general ones. This genome's genes are matched to them by orthology.
Class: Metabolism > Biosynthesis of other secondary metabolites

[Reactions]
* D-Glucose 1-phosphate => dTDP-glucose. dTTP + D-Glucose 1-phosphate <=> Diphosphate + dTDP-glucose (R02328, EC 2.7.7.24). Catalysed by glucose-1-phosphate thymidylyltransferase: rfbA (CHL67_02605), CHL67_07295.
* dTDP-glucose => dTDP-4-oxo-6-deoxy-D-glucose. dTDP-glucose <=> dTDP-4-oxo-6-deoxy-D-glucose + H2O (R06513, EC 4.2.1.46). Catalysed by dTDP-glucose 4,6-dehydratase: rfbB (CHL67_02655).
